Organism: Oryza brachyantha
Source: MapMan bin assignment (PLAZA 5.0)

Subgroup 1 (1):
- LOC107305191 (pentatricopeptide repeat-containing protein At2g22410, mitochondrial-like)

Subgroup 2 (1):
- LOC102705336 (pentatricopeptide repeat-containing protein At3g09040, mitochondrial-like)

Subgroup 3 (1):
- LOC102718589 (pentatricopeptide repeat-containing protein At3g02330, mitochondrial)

Subgroup 4 (1):
- OB11G21720

Subgroup 5 (1):
LOC102713950

Subgroup 6 (1):
- OB08G26990

Subgroup 7 (1):
- LOC102705723 (pentatricopeptide repeat-containing protein At2g20540)

Subgroup 8 (2):
LOC102705672, LOC102719577

Subgroup 9 (1):
- LOC102716676 (pentatricopeptide repeat-containing protein At2g13600)

Subgroup 10 (2):
LOC102703321 LOC102713948

Subgroup 11 (1):
LOC102701858

Subgroup 12 (1):
OB06G15150

Subgroup 13 (1):
- LOC102701459 (pentatricopeptide repeat-containing protein At2g03880, mitochondrial)

Subgroup 14 (2):
LOC102712405, OB12G13800

Subgroup 15 (1):
OB05G24660

Subgroup 16 (2):
OB01G53760, LOC102702745

Subgroup 17 (1):
OB01G28680

Subgroup 18 (1):
OB09G16740

Subgroup 19 (1):
OB05G24200

Subgroup 20 (1):
OB01G33930

Subgroup 21 (1):
- OB10G24290

Subgroup 22 (1):
OB04G20900

Subgroup 23 (1):
- LOC102715325 (pentatricopeptide repeat-containing protein At1g19720)

Subgroup 24 (1):
- LOC102710484 (pentatricopeptide repeat-containing protein At4g21300)

Subgroup 25 (1):
OB07G31180

Subgroup 26 (1):
- LOC102716408 (pentatricopeptide repeat-containing protein At4g38010-like)

Subgroup 27 (1):
LOC102707721

Subgroup 28 (1):
OB02G40880

Subgroup 29 (1):
- OB05G34230

Subgroup 30 (1):
- OB04G31130

Subgroup 31 (1):
- OB01G31720

Subgroup 32 (1):
- LOC102714177 (pentatricopeptide repeat-containing protein At1g11290, chloroplastic)

Subgroup 33 (1):
- LOC102715870 (pentatricopeptide repeat-containing protein ELI1, chloroplastic)

Subgroup 34 (1):
- LOC102712019 (pentatricopeptide repeat-containing protein At2g29760, chloroplastic-like)

Subgroup 35 (1):
- OB04G10820

Subgroup 36 (1):
- OB01G30820

Subgroup 37 (1):
- LOC102709065 (pentatricopeptide repeat-containing protein At2g02980, chloroplastic)

Subgroup 38 (1):
LOC102702752

Subgroup 39 (1):
LOC102701916

Subgroup 40 (1):
OB07G25210

Subgroup 41 (1):
- LOC102708871 (pentatricopeptide repeat-containing protein At3g18020)

Subgroup 42 (1):
LOC102707251

Subgroup 43 (1):
- LOC102705672 (pentatricopeptide repeat-containing protein At4g32450, mitochondrial-like)

Subgroup 44 (1):
- OB01G29260

Subgroup 45 (1):
- OB01G16230

Subgroup 46 (1):
OB01G45970

Subgroup 47 (1):
- OB11G19270

Subgroup 48 (1):
- OB01G22250

Subgroup 49 (1):
OB06G17750

Subgroup 50 (1):
- OB03G44740

MapMan bin: RNA processing > organelle machinery > RNA modification > C-to-U RNA editing > PPR-type RNA editing factor activities
Identifier: 16.11.3.3.4
Parent bin: RNA processing > organelle machinery > RNA modification > C-to-U RNA editing
Child terms with annotated genes: RNA processing > organelle machinery > RNA modification > C-to-U RNA editing > PPR-type RNA editing factor activities > RNA editing factor (SLO1) (1); RNA processing > organelle machinery > RNA modification > C-to-U RNA editing > PPR-type RNA editing factor activities > RNA editing factor (MEF12) (1); RNA processing > organelle machinery > RNA modification > C-to-U RNA editing > PPR-type RNA editing factor activities > RNA editing factor (MEF13) (1); RNA processing > organelle machinery > RNA modification > C-to-U RNA editing > PPR-type RNA editing factor activities > RNA editing factor (MEF14) (1); RNA processing > organelle machinery > RNA modification > C-to-U RNA editing > PPR-type RNA editing factor activities > RNA editing factor (MEF18) (1); RNA processing > organelle machinery > RNA modification > C-to-U RNA editing > PPR-type RNA editing factor activities > RNA editing factor (MEF19) (1); RNA processing > organelle machinery > RNA modification > C-to-U RNA editing > PPR-type RNA editing factor activities > RNA editing factor (MEF21) (1); RNA processing > organelle machinery > RNA modification > C-to-U RNA editing > PPR-type RNA editing factor activities > RNA editing factor (DYW2) (2); RNA processing > organelle machinery > RNA modification > C-to-U RNA editing > PPR-type RNA editing factor activities > RNA editing factor (SLO2) (1); RNA processing > organelle machinery > RNA modification > C-to-U RNA editing > PPR-type RNA editing factor activities > RNA editing factor (POCO) (2); RNA processing > organelle machinery > RNA modification > C-to-U RNA editing > PPR-type RNA editing factor activities > RNA editing factor (MEF37) (1); RNA processing > organelle machinery > RNA modification > C-to-U RNA editing > PPR-type RNA editing factor activities > RNA editing factor (MEF29) (1); RNA processing > organelle machinery > RNA modification > C-to-U RNA editing > PPR-type RNA editing factor activities > RNA editing factor (REME1) (1); RNA processing > organelle machinery > RNA modification > C-to-U RNA editing > PPR-type RNA editing factor activities > RNA editing factor (REME2/PGL1) (2); RNA processing > organelle machinery > RNA modification > C-to-U RNA editing > PPR-type RNA editing factor activities > RNA editing factor (MEF35) (1); RNA processing > organelle machinery > RNA modification > C-to-U RNA editing > PPR-type RNA editing factor activities > RNA editing factor (OTP72) (2); RNA processing > organelle machinery > RNA modification > C-to-U RNA editing > PPR-type RNA editing factor activities > RNA editing factor (OTP71) (1); RNA processing > organelle machinery > RNA modification > C-to-U RNA editing > PPR-type RNA editing factor activities > RNA editing factor (OTP87) (1); RNA processing > organelle machinery > RNA modification > C-to-U RNA editing > PPR-type RNA editing factor activities > RNA editing factor (MEF32) (1); RNA processing > organelle machinery > RNA modification > C-to-U RNA editing > PPR-type RNA editing factor activities > RNA editing factor (MEF1) (1); RNA processing > organelle machinery > RNA modification > C-to-U RNA editing > PPR-type RNA editing factor activities > RNA editing factor (MEF25) (1); RNA processing > organelle machinery > RNA modification > C-to-U RNA editing > PPR-type RNA editing factor activities > RNA editing factor (SLG1) (1); RNA processing > organelle machinery > RNA modification > C-to-U RNA editing > PPR-type RNA editing factor activities > RNA editing factor (DYW7) (1); RNA processing > organelle machinery > RNA modification > C-to-U RNA editing > PPR-type RNA editing factor activities > RNA editing factor (DEK36) (1); RNA processing > organelle machinery > RNA modification > C-to-U RNA editing > PPR-type RNA editing factor activities > RNA editing factor (GRS1/EMP9) (1); RNA processing > organelle machinery > RNA modification > C-to-U RNA editing > PPR-type RNA editing factor activities > RNA editing factor (SLO4) (1); RNA processing > organelle machinery > RNA modification > C-to-U RNA editing > PPR-type RNA editing factor activities > RNA editing factor (SEL1/PDM1) (1); RNA processing > organelle machinery > RNA modification > C-to-U RNA editing > PPR-type RNA editing factor activities > RNA editing factor (CLB19) (1); RNA processing > organelle machinery > RNA modification > C-to-U RNA editing > PPR-type RNA editing factor activities > RNA editing factor (ECB2/VAC1) (1); RNA processing > organelle machinery > RNA modification > C-to-U RNA editing > PPR-type RNA editing factor activities > RNA editing factor (AEF1) (1); RNA processing > organelle machinery > RNA modification > C-to-U RNA editing > PPR-type RNA editing factor activities > RNA editing factor (CRR21) (1); RNA processing > organelle machinery > RNA modification > C-to-U RNA editing > PPR-type RNA editing factor activities > RNA editing factor (CRR22) (1); RNA processing > organelle machinery > RNA modification > C-to-U RNA editing > PPR-type RNA editing factor activities > RNA editing factor (ELI1) (1); RNA processing > organelle machinery > RNA modification > C-to-U RNA editing > PPR-type RNA editing factor activities > RNA editing factor (OTP81) (1); RNA processing > organelle machinery > RNA modification > C-to-U RNA editing > PPR-type RNA editing factor activities > RNA editing factor (OTP84) (1); RNA processing > organelle machinery > RNA modification > C-to-U RNA editing > PPR-type RNA editing factor activities > RNA editing factor (MEF7) (1); RNA processing > organelle machinery > RNA modification > C-to-U RNA editing > PPR-type RNA editing factor activities > RNA editing factor (OTP85) (1); RNA processing > organelle machinery > RNA modification > C-to-U RNA editing > PPR-type RNA editing factor activities > RNA editing factor (OTP86) (1); RNA processing > organelle machinery > RNA modification > C-to-U RNA editing > PPR-type RNA editing factor activities > RNA editing factor (ECD1) (1); RNA processing > organelle machinery > RNA modification > C-to-U RNA editing > PPR-type RNA editing factor activities > RNA editing factor (OTP90) (1); RNA processing > organelle machinery > RNA modification > C-to-U RNA editing > PPR-type RNA editing factor activities > RNA editing factor (PPME) (1); RNA processing > organelle machinery > RNA modification > C-to-U RNA editing > PPR-type RNA editing factor activities > RNA editing factor (DOT4) (1); RNA processing > organelle machinery > RNA modification > C-to-U RNA editing > PPR-type RNA editing factor activities > RNA editing factor (MEF8-group) (1); RNA processing > organelle machinery > RNA modification > C-to-U RNA editing > PPR-type RNA editing factor activities > RNA editing factor (PDM2) (1); RNA processing > organelle machinery > RNA modification > C-to-U RNA editing > PPR-type RNA editing factor activities > RNA editing factor (CWM1) (1); RNA processing > organelle machinery > RNA modification > C-to-U RNA editing > PPR-type RNA editing factor activities > RNA editing factor (CRR2) (1); RNA processing > organelle machinery > RNA modification > C-to-U RNA editing > PPR-type RNA editing factor activities > RNA editing factor (COD1) (1); RNA processing > organelle machinery > RNA modification > C-to-U RNA editing > PPR-type RNA editing factor activities > RNA editing factor (PGN) (1); RNA processing > organelle machinery > RNA modification > C-to-U RNA editing > PPR-type RNA editing factor activities > RNA editing factor (MEF9) (1); RNA processing > organelle machinery > RNA modification > C-to-U RNA editing > PPR-type RNA editing factor activities > RNA editing factor (MEF11) (1)
